Glutathione biosynthesis in Leptosomus discolor

Class: Sulfur metabolism. Proteins placed by automatic annotation (unreviewed entries).

Sub-pathway: glutathione from L-cysteine and L-glutamate
Step 1 of 2: glutamate--cysteine ligase (EC 6.3.2.2). Genes: N330_02574 (A0A091Q3N3)
  L-cysteine + L-glutamate + ATP = gamma-L-glutamyl-L-cysteine + ADP + phosphate + H(+) [RHEA:13285]
Step 2 of 2: glutathione synthase (EC 6.3.2.3). Genes: N330_13788 (A0A091P918)
  gamma-L-glutamyl-L-cysteine + glycine + ATP = glutathione + ADP + phosphate + H(+) [RHEA:13557]
  gamma-L-glutamyl-(2S)-2-aminobutanoate + glycine + ATP = ophthalmate + ADP + phosphate + H(+) [RHEA:72075]

Not placed at a step:
Other members. Genes: N330_05045 (A0A091R0L4)
